Pathway: Base excision repair - Sulfodiicoccus acidiphilus
KEGG pathway sacd03410
Organism: Sulfodiicoccus acidiphilus (Prokaryotes > Archaea > Thermoproteota > Sulfodiicoccus)
Projected from a reference pathway through KEGG orthologs, so not all of it need apply to this organism.
Class: Genetic Information Processing > Replication and repair

[Genes]
  HS1genome_2295: endonuclease III [K10773; EC 3.2.2.-, 4.2.99.18]
  HS1genome_0314: DNA polymerase III sliding clamp [K04802]
  HS1genome_0330: DNA polymerase III sliding clamp [K04802]
  HS1genome_0987: DNA polymerase III sliding clamp [K04802]
  HS1genome_0905: flap endonuclease-1 [K04799; EC 3.1.-.-]
  HS1genome_0893: ATP-dependent DNA ligase [K10747; EC 6.5.1.1, 6.5.1.6, 6.5.1.7]
  HS1genome_0465: hypothetical protein [K01247; EC 3.2.2.21]
  HS1genome_0750: uracil-DNA glycosylase [K21929; EC 3.2.2.27]
  HS1genome_2167: hypothetical protein [K21929; EC 3.2.2.27]
  HS1genome_0780: endonuclease IV [K01151; EC 3.1.21.2]
